One subsystem of AGORA2 Dermacoccus sp Ellin185, a genome-scale metabolic model of Dermacoccus sp Ellin185, version 2.01: 8 reactions and 10 genes.

1. 4-amino-5-hydroxymethyl-2-methylpyrimidine synthetase
   5-amino-1-(5-phospho-D-ribosyl)imidazole + H2O → 4-Amino-5-hydroxymethyl-2-methylpyrimidine + glycolaldehyde + 0.5 O2 + phosphate  (cytosol)
   Genes: HMPREF0321_RS13485

2. hydroxymethylpyrimidine kinase (ATP), EC 2.7.1.49
   4-Amino-5-hydroxymethyl-2-methylpyrimidine + ATP → 4-Amino-2-methyl-5-phosphomethylpyrimidine + ADP + H+  (cytosol)
   Genes: HMPREF0321_RS06535

3. phosphomethylpyrimidine kinase, EC 2.7.4.7
   4-Amino-2-methyl-5-phosphomethylpyrimidine + ATP → 2-Methyl-4-amino-5-hydroxymethylpyrimidine diphosphate + ADP  (cytosol)
   Genes: HMPREF0321_RS06535

4. thiamine-phosphate diphosphorylase, EC 2.5.1.3
   2-Methyl-4-amino-5-hydroxymethylpyrimidine diphosphate + 4-Methyl-5-(2-phosphoethyl)-thiazole + H+ → Diphosphate + Thiamin monophosphate  (cytosol)
   Genes: HMPREF0321_RS06530

5. thiamine-phosphate kinase, EC 2.7.4.16
   ATP + Thiamin monophosphate → ADP + Thiamine diphosphate  (cytosol)
   Genes: HMPREF0321_RS00215

6. 4-amino-2-methyl-5-phosphomethylpyrimidine synthetase
   5-amino-1-(5-phospho-D-ribosyl)imidazole + H2O + NAD+ → 4-Amino-2-methyl-5-phosphomethylpyrimidine + 2 Formate + 3 H+ + NADH  (cytosol)

7. hydroxyethylthiazole kinase, EC 2.7.1.50
   4-Methyl-5-(2-hydroxyethyl)-thiazole + ATP → 4-Methyl-5-(2-phosphoethyl)-thiazole + ADP + H+  (cytosol)
   Genes: HMPREF0321_RS06525

8. thiazole phosphate synthesis
   ATP + L-cysteine + 1-deoxy-D-xylulose 5-phosphate + L-tyrosine → 4-Hydroxy-benzyl alcohol + 4-Methyl-5-(2-phosphoethyl)-thiazole + L-alanine + AMP + CO2 + H2O + H+ + Diphosphate  (cytosol)
   Genes: (HMPREF0321_RS10635 or HMPREF0321_RS13355 or HMPREF0321_RS09020) and unknown genes and (HMPREF0321_RS01235 or HMPREF0321_RS14515) and unknown gene

Genes: HMPREF0321_RS13485, HMPREF0321_RS06525, HMPREF0321_RS06535, HMPREF0321_RS10635, HMPREF0321_RS13355, HMPREF0321_RS09020, HMPREF0321_RS01235, HMPREF0321_RS14515, HMPREF0321_RS00215, HMPREF0321_RS06530

Subsystem: Thiamine metabolism